L-valine degradation in Pseudocohnilembus persalinus

Class: Amino-acid degradation. Proteins placed by automatic annotation (unreviewed entries).

Member: 3-hydroxyisobutyrate dehydrogenase (EC 1.1.1.31). Genes: PPERSA_09679 (A0A0V0R720)
  3-hydroxy-2-methylpropanoate + NAD(+) = 2-methyl-3-oxopropanoate + NADH + H(+) [RHEA:17681]
